# Cobalamin transport and metabolism - Paraburkholderia megapolitana
KEGG pathway pmeg04980
Organism: Paraburkholderia megapolitana (Prokaryotes > Bacteria > Betaproteobacteria > Paraburkholderia)
Genes are placed on KEGG's reference pathway by orthology. The organism may not use every step.
Class: Organismal Systems > Digestive system

Interactions and regulation (reference wiring, genes placed by orthology):
FNZ07_16305 [MMAB] activates Cob(II)alamin by binding.

Genes:
FNZ07_16305: cob(I)yrinic acid a,c-diamide adenosyltransferase [K00798; EC 2.5.1.17]
metH (FNZ07_14975): methionine synthase [K00548; EC 2.1.1.13]
FNZ07_14980: 5-methyltetrahydrofolate--homocysteine methyltransferase [K00548; EC 2.1.1.13]
